D-mannose degradation

Organism: Cannabis sativa Purple Kush
Source: Csativa_pkCyc enzyme list, placed on PMN pathways by enzyme name (computationally predicted pathway/genome database)

Steps:
1. an [HPr protein]-Nπ-phospho-L-histidine [in] + D-mannopyranose [out] => D-mannopyranose 6-phosphate [in] + an [HPr]-L-histidine [in] (EC 2.7.1.191; TRANS-RXN-165; location: inner membrane (sensu Gram-negative Bacteria))
   no enzyme is linked to this step in the database
2. D-mannopyranose 6-phosphate <=> β-D-fructofuranose 6-phosphate (EC 5.3.1.8; MANNPISOM-RXN)
   enzyme: mannose-6-phosphate isomerase, encoded by PK09925.1

Genes (1): PK09925.1

Identifier: MANNCAT-PWY
Pathway class: D-Mannose-Degradation
Linked pathways: β-D-fructofuranose 6-phosphate -> glycolysis II (from fructose 6-phosphate)
Evidence in the reference record: experimental

Summary (from the reference record of this pathway):
Note: The existence of this pathway has been computationally predicted in more than one plant species. The set of predicted target species can be identified by clicking on the computer icon in the upper right corner of the pathway page and reading the CURATOR11 references. Preliminary reviews by PMN curators, based on various criteria, indicate that the pathway might be relevant in the predicted target species. Nevertheless, experimental evidence to support the existence of this pathway in these species was not found through a literature scan. General Information: There is no convincing evidence for the occurence of free mannose in plants other than during the breakdown of reserve mannans of seeds and the storage mannans of certain vegetative organs. Release of free mannose from storage polymers requires the cooperative activity of α-glycosidases, β-mannanases and β-mannosidases (for review, see ). Nevertheless, D-mannose is a common constituent of carbohydrates and glycoproteins in the cell wall. Following a study of two hexokinases (HKs) in spinach (hexokinases I and II), which were shown to have very low apparent Km values for mannose and high mannokinase activity, it was postulated that those enzymes might contribute to an apparent lack of free mannose in green leaves. In general, mannose is transported into the cell and phosphorylated by HK with an efficiency comparable to glucose. However, the metabolism of α-D-mannose 6-phosphate by either hexose phosphate isomerase (as depicted in this pathway; EC 5.3.1.8) or hexose-6-phosphate dehydrogenase is inefficient (for review, see [PMID 7827498]).
